Organism: Flavobacterium indicum GPTSA100-9 = DSM 17447. Proteins placed by automatic annotation (unreviewed entries).

Sub-pathway: 3-deoxy-D-manno-octulosonate from D-ribulose 5-phosphate
Step 2 of 3: 3-deoxy-8-phosphooctulonate synthase (EC 2.5.1.55). Genes: kdsA (KQS_07905, H8XSY3)
  D-arabinose 5-phosphate + phosphoenolpyruvate + H2O = 3-deoxy-alpha-D-manno-2-octulosonate-8-phosphate + phosphate [RHEA:14053]

Pathway: 3-deoxy-D-manno-octulosonate biosynthesis (carbohydrate biosynthesis) in Flavobacterium indicum GPTSA100-9 = DSM 17447.
